Chromatin organisation > nucleosome remodeling > INO80 chromatin remodeling complex > component ARP5
Coffea canephora, MapMan bin assignment (PLAZA 5.0)

Identifier: 12.4.3.2
Parent bin: Chromatin organisation > nucleosome remodeling > INO80 chromatin remodeling complex

Genes assigned to this bin (1):
- Cc02_g07620
